# Lipid metabolism > lipid degradation > fatty acid degradation > glyoxylate cycle > malate synthase

Organism: Malus domestica
Source: MapMan bin assignment (PLAZA 5.0)

Genes assigned to this bin (1):
- MD06G1147700

Identifier: 5.7.3.6.4
Parent bin: Lipid metabolism > lipid degradation > fatty acid degradation > glyoxylate cycle
